Organism: Homo sapiens
Category: Metabolite Pathway / Metabolic

Description:
non-6-enoylcarnitine is an acylcarnitine. The general role of acylcarnitines is to transport acyl-groups, organic acids and fatty acids, from the cytoplasm into the mitochondria so that they can be broken down to produce energy. As part of this process, non-6-enoic acid is first transported into the cell via the long-chain fatty acid transport protein 1 (FATP1). Once inside the cell it undergoes a reaction to form an acyl-CoA derivative called non-6-enoyl-CoA. This reaction is facilitated by the long-chain fatty-acid CoA ligase 1 protein, which adds a CoA moiety to appropriate acyl groups. Many acyl-CoA groups will then further react with other zwitterionic compounds such as carnitine (to form acylcarnitines) and amino acids (to form acyl amides). The carnitine needed to form acylcarnitines inside the cell is transported into the cell by the organic cation/carnitine transporter 2. In forming an acylcarnitine derivative, non-6-enoyl-CoA reacts with L-carnitine to form non-6-enoylcarnitine. This reaction is catalyzed by carnitine O-palmitoyltransferase. This enzyme resides in the mitochondrial outer membrane. While this reaction takes place, the non-6-enoylcarnitine is moved into the mitochondrial intermembrane space. Following the reaction, the newly synthesized acylcarnitine is transported into the mitochondrial matrix by a mitochondrial carnitine/acylcarnitine carrier protein found in the mitochondrial inner membrane. Once in the matrix, non-6-enoylcarnitine can react with the carnitine O-palmitoyltransferase 2 enzyme found in the mitochondrial inner membrane to once again form non-6-enoyl-CoA and L-carnitine. non-6-enoyl-CoA then enters into the mitochondrial beta-oxidation pathway to form aceytl-CoA. Acetyl-CoA can go on to enter the TCA cycle, or it can react with L-carnitine to form L-acetylcarnitine in a reaction catalyzed by Carnitine O-acetyltransferase. This reaction can occur in both directions, and L-acetylcarnitine and CoA can react to form acetyl-CoA and L-carnitine in certain circumstances. Finally, acetyl-CoA in the cytosol can be catalyzed by acetyl-CoA carboxylase 1 to form malonyl-CoA, which inhibits the action of carnitine O-palmitoyltransferase 1, thereby preventing non-6-enoylcarnitine from forming and thereby preventing it from being transported into the mitochondria.

Proteins:
Carnitine O-palmitoyltransferase 1, liver isoform (CPT1A, P50416); Long-chain fatty acid transport protein 1 (SLC27A1, Q6PCB7); Mitochondrial carnitine/acylcarnitine carrier protein (SLC25A20, O43772); Long-chain-fatty-acid--CoA ligase 1 (ACSL1, P33121); Acetyl-CoA carboxylase 1 (ACACA, Q13085); Malonyl-CoA decarboxylase, mitochondrial (MLYCD, O95822); Carnitine O-palmitoyltransferase 2, mitochondrial (CPT2, P23786); Carnitine O-acetyltransferase (CRAT, P43155); Transporter

Genes in the diagram:
SLC22A5

Compounds and other labels in the diagram:
Acetyl-CoA; Adenosine monophosphate; Adenosine triphosphate; Biotin; Carbon dioxide; Coenzyme A; Fatty Acids; L-Acetylcarnitine; L-Carnitine; Magnesium; Malonyl-CoA; Manganese; Pyrophosphate

Reactions among these elements:
1. Malonyl-CoA => Acetyl-CoA + Carbon dioxide; catalysed by Malonyl-CoA decarboxylase, mitochondrial (MLYCD)
2. Acetyl-CoA + L-Carnitine <=> L-Acetylcarnitine + Coenzyme A; catalysed by Carnitine O-acetyltransferase (CRAT)
3. L-Acetylcarnitine + L-Carnitine => Acetyl-CoA + Coenzyme A; catalysed by Carnitine O-acetyltransferase (CRAT)
4. Acetyl-CoA => Malonyl-CoA; catalysed by Acetyl-CoA carboxylase 1 (ACACA)

References:
PMID 1607358, PMID 8584017, PMID 14702039, PMID 12189492, PMID 7892212

Pathway: Acylcarnitine non-6-enoylcarnitine (SMP0123419, PW124875)